Organism: Klenkia brasiliensis. Proteins placed by automatic annotation (unreviewed entries).

Sub-pathway: CO(2) and NH(3) from urea (urease route)
Step 1 of 1: urease (EC 3.5.1.5). Genes: ureC (SAMN05660324_1007, A0A1G7NEB7), ureA (SAMN05660324_1009, A0A1G7NEP5)
  urea + 2 H2O + H(+) = hydrogencarbonate + 2 NH4(+) [RHEA:20557]

Pathway: urea degradation (nitrogen metabolism) in Klenkia brasiliensis.
